Galactose metabolism in Bacillus humi DSM 16318
Subsystem of EMBL GEMs Bacillus humi DSM 16318, a genome-scale metabolic model of Bacillus humi DSM 16318. It holds 3 reactions and 1 gene.
The model file names no subsystems; reactions are grouped by the subsystem or pathway that their identifiers have in BiGG, VMH, KEGG or MetaCyc, so a group may be only a fragment of its pathway.

1. Galactose 1 phosphate uridylyltransferase, EC 2.7.7.64
   Alpha-D-Galactose 1-phosphate + H+ + UTP <=> Diphosphate + UDPgalactose  (cytosol)
   Genes: WP_057997940.1

2. Beta-glucuronidase (tryptophanyl)
   H2O + Tryptophanyl-beta-D-glucuronide => D-Glucuronate + H+ + L-Tryptophan  (cytosol)

3. Glucuronosyltransferase (tryptophanyl)
   L-Tryptophan + UDP-D-glucuronate <=> UDP + Tryptophanyl-beta-D-glucuronide  (cytosol)